One subsystem of Path2Models BMID000000140937, a genome-scale metabolic model of Phaeosphaeria nodorum (strain SN15 / ATCC MYA-4574 / FGSC 10173): 15 reactions and 11 genes.
The model assigns no subsystems; reactions are grouped by the KEGG pathway of their KEGG reaction, so a group may be only a fragment of its pathway. Arrows are two-way because the pipeline did not curate directions.

reaction | equation | compartment | EC | gene rule | PMID
Maleate cis-trans-isomerase | fumarate(2-) <-> maleate(2-) | intracellular | 5.2.1.1 | SNOG_03544 | -
Nicotinate D-ribonucleoside:orthophosphate ribosyltransferase | H(+) + nicotinate + alpha-D-ribose 1-phosphate(2-) <-> beta-D-ribosylnicotinate + phosphate | intracellular | 2.4.2.1 | SNOG_09024 | -
Nicotinate D-ribonucleotide phosphohydrolase | nicotinate beta-D-ribonucleotide + H2O <-> beta-D-ribosylnicotinate + phosphate | intracellular | 3.1.3.5 | SNOG_12299 | -
ATP:beta-D-ribosylnicotinate 5-phosphotransferase | H(+) + nicotinate beta-D-ribonucleotide + ADP <-> beta-D-ribosylnicotinate + ATP | intracellular | 2.7.1.173 | SNOG_15645 | -
Nicotinate D-ribonucleotide:diphosphate phosphoribosyltransferase | H(+) + nicotinate + 5-phosphoribosyl diphosphate <-> diphosphate(3-) + nicotinate beta-D-ribonucleotide | intracellular | 2.4.2.11 | SNOG_00644 | -
ATP:nicotinamide-nucleotide adenylyltransferase | H(+) + nicotinate beta-D-ribonucleotide + ATP <-> diphosphate(3-) + deamido-NAD(2-) | intracellular | 2.7.7.1, 2.7.7.18 | SNOG_12427 | -
Deamido-NAD+:L-glutamine amido-ligase (AMP-forming) | H2O + ATP + deamido-NAD(2-) + L-glutamine zwitterion <-> H(+) + diphosphate(3-) + AMP + NAD(+) + L-glutamate | intracellular | 6.3.1.5, 6.3.5.1 | SNOG_06281 | -
ATP:nicotinamide-nucleotide adenylyltransferase | H(+) + ATP + beta-nicotinamide D-ribonucleotide <-> diphosphate(3-) + NAD(+) | intracellular | 2.7.7.1, 2.7.7.18 | SNOG_12427 | -
NADPH:NAD+ oxidoreductase | NADPH + NAD(+) <-> NADH(2-) + NADP(+) | intracellular | 1.6.1.1, 1.6.1.2 | SNOG_14861 | -
ATP:NAD+ 2'-phosphotransferase | H(+) + NADP(+) + ADP <-> ATP + NAD(+) | intracellular | 2.7.1.23 | SNOG_14861 | -
NAD nucleosidase, mitochondrial | H2O + NAD(+) <-> H(+) + nicotinamide + ADP-D-ribose | intracellular | 3.2.2.5, 3.2.2.6, 3.5.1.- | SNOG_06735 or SNOG_06917 or SNOG_14933 | -
N-Ribosylnicotinamide:orthophosphate ribosyltransferase | H(+) + nicotinamide + alpha-D-ribose 1-phosphate(2-) <-> beta-nicotinamide D-riboside + phosphate | intracellular | 2.4.2.1 | SNOG_09024 | -
Nicotinamide ribonucleotide phosphohydrolase | H2O + beta-nicotinamide D-ribonucleotide <-> beta-nicotinamide D-riboside + phosphate | intracellular | 3.1.3.5 | SNOG_12299 | -
ATP:N-ribosylnicotinamide 5'-phosphotransferase | H(+) + beta-nicotinamide D-ribonucleotide + ADP <-> beta-nicotinamide D-riboside + ATP | intracellular | 2.7.1.22 | SNOG_15645 | -
deamido-NAD+:ammonia ligase (AMP-forming) | H(+) + diphosphate(3-) + AMP + NAD(+) <-> NH4(+) + ATP + deamido-NAD(2-) | intracellular | 6.3.1.5, 6.3.5.1 | SNOG_06281 | -

Genes: SNOG_03544, SNOG_12299, SNOG_15645, SNOG_09024, SNOG_12427, SNOG_06281, SNOG_00644, SNOG_14861, SNOG_06735, SNOG_06917, SNOG_14933

Subsystem: Nicotinate and nicotinamide metabolism